L-phenylalanine degradation in Pseudomonas cerasi

Class: Amino-acid degradation. Proteins placed by automatic annotation (unreviewed entries).

Sub-pathway: acetoacetate and fumarate from L-phenylalanine
Step 1 of 6: phenylalanine 4-monooxygenase (EC 1.14.16.1). Genes: phhA (PL963_01750, A0A193SM77)
  (6R)-L-erythro-5,6,7,8-tetrahydrobiopterin + L-phenylalanine + O2 = (4aS,6R)-4a-hydroxy-L-erythro-5,6,7,8-tetrahydrobiopterin + L-tyrosine [RHEA:20273]
Step 4 of 6: homogentisate 1,2-dioxygenase (EC 1.13.11.5). Genes: hmgA (PL963_02017, A0A193SQF0)
  homogentisate + O2 = 4-maleylacetoacetate + H(+) [RHEA:15449]

Not placed at a step:
Other members. Genes: fah (PL963_02018, A0A193SNK9)
